# Selenocompound metabolism - Shinella sp. HZN7
KEGG pathway shz00450
Organism: Shinella sp. HZN7 (Prokaryotes > Bacteria > Alphaproteobacteria > Shinella)
Genes are placed on KEGG's reference pathway by orthology. The organism may not use every step.
Class: Metabolism > Metabolism of other amino acids

Reactions:
- L-Selenocysteine => L-Alanine + Hydrogen selenide. L-Selenocysteine + Reduced acceptor <=> Hydrogen selenide + L-Alanine + Acceptor (R03599, EC 4.4.1.16). Catalysed by cysteine desulfurase / selenocysteine lyase: shn_09085.
- Selenate => Adenylyl selenate. ATP + Selenate <=> Diphosphate + Adenylyl selenate (R04929, EC 2.7.7.4). Catalysed by bifunctional enzyme CysN/CysC: shn_34135; sulfate adenylyltransferase subunit 1: shn_04895; sulfate adenylyltransferase subunit 2: shn_04900, shn_34130.
- L-Selenocysteine => L-Selenocystathionine. O-Phosphorylhomoserine + L-Selenocysteine <=> L-Selenocystathionine + Orthophosphate (R04944, EC 2.5.1.48). Catalysed by cystathionine gamma-synthase: shn_21295.
- L-Selenocystathionine => Selenohomocysteine. L-Selenocystathionine + H2O <=> Selenohomocysteine + Ammonia + Pyruvate (R04941, EC 4.4.1.13). Catalysed by cysteine-S-conjugate beta-lyase: shn_33835, shn_09460.
- Selenohomocysteine => L-Selenomethionine. Selenohomocysteine + 5-Methyltetrahydropteroyltri-L-glutamate <=> L-Selenomethionine + Tetrahydropteroyltri-L-glutamate (R09365, EC 2.1.1.13, 2.1.1.14). Catalysed by 5-methyltetrahydrofolate--homocysteine methyltransferase: shn_10510, shn_10605, shn_19545; 5-methyltetrahydropteroyltriglutamate--homocysteine methyltransferase: shn_08300.
- L-Selenomethionine => Methaneselenol. L-Selenomethionine + H2O <=> Methaneselenol + Ammonia + 2-Oxobutanoate (R04770, EC 4.4.1.11). Catalysed by methionine-gamma-lyase: shn_29290.
- L-Selenomethionine => Selenomethionyl-tRNA(Met). ATP + L-Selenomethionine + tRNA(Met) <=> AMP + Diphosphate + Selenomethionyl-tRNA(Met) (R04773, EC 6.1.1.10). Catalysed by methionyl-tRNA synthetase: shn_08870.
- L-Selenocysteine => L-Selenocystathionine. O-Succinyl-L-homoserine + L-Selenocysteine <=> L-Selenocystathionine + Succinate (R04946, EC 2.5.1.48). Catalysed by cystathionine gamma-synthase: shn_21295.
- Selenate => Selenite. Selenite + H2O + Ferricytochrome c <=> Selenate + Ferrocytochrome c (R07229, EC 1.97.1.9). Catalysed by putative selenate reductase molybdopterin-binding subunit: shn_27590.
- Selenite => Hydrogen selenide. Hydrogen selenide + 3 NADP+ + 3 H2O <=> Selenite + 3 NADPH + 5 H+ (R03596, EC 1.8.1.9). Catalysed by thioredoxin reductase (NADPH): shn_12680.
- Methylselenic acid => Methaneselenol. 2 NADPH + 2 H+ + Methylselenic acid <=> 2 NADP+ + 2 H2O + Methaneselenol (R09372, EC 1.8.1.9). Catalysed by thioredoxin reductase (NADPH): shn_12680.
